Organism: Marinitoga piezophila KA3, genome GCF_000255135.1 (Thermotogota); 11 of 11 orthologous groups of one pathway present.

- MurA, UDP-N-acetylglucosamine enolpyruvyl transferase (COG0766; EC 2.5.1.7): MARPI_RS00185 (WP_014295568.1, 432 aa)
- MurB, UDP-N-acetylmuramate dehydrogenase (COG0812; 1.3.1.98): MARPI_RS01720 (WP_014295872.1, 302 aa)
- MurC, UDP-N-acetylmuramate-alanine ligase (COG0773; EC 6.3.2.8): MARPI_RS05580 (WP_014296617.1, 448 aa)
- MurD, UDP-N-acetylmuramoylalanine-D-glutamate ligase (COG0771; EC 6.3.2.9): MARPI_RS05595 (WP_014296620.1, 432 aa)
- MurE, UDP-N-acetylmuramyl tripeptide synthase (COG0769; EC 6.3.2.13): MARPI_RS05930 (WP_014296685.1, 495 aa)
- MurF, UDP-N-acetylmuramyl pentapeptide synthase (COG0770; EC 6.3.2.10): MARPI_RS05935 (WP_014296686.1, 417 aa)
- Rfe, UDP-N-acetylmuramyl pentapeptide phosphotransferase/UDP-N-acetylglucosamine-1-phosphate transferase (COG0472; EC 2.7.8.13): MARPI_RS05940 (WP_014296687.1, 315 aa), MARPI_RS06615 (WP_014296820.1, 301 aa)
- MurG, UDP-N-acetylglucosamine:LPS N-acetylglucosamine transferase (COG0707; EC 2.4.1.227): MARPI_RS05585 (WP_014296618.1, 345 aa)
- MurI, Glutamate racemase (COG0796; EC 5.1.1.3): MARPI_RS08925 (WP_014297265.1, 259 aa)
- DdlA, D-alanine-D-alanine ligase (COG1181; EC 6.3.2.4): MARPI_RS05215 (WP_014296546.1, 299 aa)
- Alr, Alanine racemase (COG0787; EC 5.1.1.1): MARPI_RS05200 (WP_014296543.1, 366 aa)

Pathway or system: Mureine biosynthesis.
